One subsystem of Paraburkholderia_fungorum_MAG_02_testmultiplegenomes (TheMEMOLab/SalmonMicrobialGenomeAtlas_SMGA), a genome-scale metabolic model of Paraburkholderia fungorum: 95 reactions and 82 genes (part 1 of 2).

- (R)-3-hydroxy-cis-dodec-5-enoyl-[acyl-carrier protein] -> H2O + trans-3-cis-5-dodecenoyl-[acyl-carrier protein] in the cytosol. 3-hydroxyacyl-[acyl-carrier-protein] dehydratase (n-C12:1) (EC 4.2.1.61), encoded by Paraburkholderia_fungorum_MAG_02__testmultiplegenomes.RAST.CDS.8080.
- (R)-3-hydroxy-cis-myristol-7-eoyl-[acyl-carrier protein] -> H2O + trans-3-cis-7-myristoleoyl-[acyl-carrier protein] in the cytosol. 3-hydroxyacyl-[acyl-carrier-protein] dehydratase (n-C14:1) (EC 4.2.1.61), encoded by Paraburkholderia_fungorum_MAG_02__testmultiplegenomes.RAST.CDS.8080.
- 10-methyl-3-oxo-undecanoyl-ACP + H+ + NADPH <-> 10-methyl-3-hydroxy-undecanoyl-ACP + NADP+ in the cytosol. 10-methyl-3-oxo-undecanoyl-ACPNADP+ oxidoreductase, encoded by Paraburkholderia_fungorum_MAG_02__testmultiplegenomes.RAST.CDS.5947 or Paraburkholderia_fungorum_MAG_02__testmultiplegenomes.RAST.CDS.945.
- 10-methyl-3-oxo-dodecanoyl-ACP + H+ + NADPH <-> 10-methyl-3-hydroxy-dodecanoyl-ACP + NADP+ in the cytosol. 10-methyl-3-oxo-dodecanoyl-ACPNADP+ oxidoreductase, encoded by Paraburkholderia_fungorum_MAG_02__testmultiplegenomes.RAST.CDS.5947 or Paraburkholderia_fungorum_MAG_02__testmultiplegenomes.RAST.CDS.945.
- 10-methyl-3-hydroxy-dodecanoyl-ACP -> 10-methyl-trans-dodec-2-enoyl-ACP + H2O in the cytosol. 10-methyl-3-hydroxy-dodecanoyl-ACP hydro-lyase, encoded by Paraburkholderia_fungorum_MAG_02__testmultiplegenomes.RAST.CDS.8080.
- 11-methyl-3-oxo-dodecanoyl-ACP + H+ + NADPH <-> 11-methyl-3-hydroxy-dodecanoyl-ACP + NADP+ in the cytosol. 11-methyl-3-oxo-dodecanoyl-ACPNADP+ oxidoreductase, encoded by Paraburkholderia_fungorum_MAG_02__testmultiplegenomes.RAST.CDS.5947 or Paraburkholderia_fungorum_MAG_02__testmultiplegenomes.RAST.CDS.945.
- 11-methyl-3-hydroxy-dodecanoyl-ACP -> 11-methyl-trans-dodec-2-enoyl-ACP + H2O in the cytosol. 11-methyl-3-hydroxy-dodecanoyl-ACP hydro-lyase, encoded by Paraburkholderia_fungorum_MAG_02__testmultiplegenomes.RAST.CDS.8080.
- 12-methyl-3-oxo-tridecanoyl-ACP + H+ + NADPH <-> 12-methyl-3-hydroxy-tridecanoyl-ACP + NADP+ in the cytosol. 12-methyl-3-oxo-tridecanoyl-ACPNADP+ oxidoreductase, encoded by Paraburkholderia_fungorum_MAG_02__testmultiplegenomes.RAST.CDS.945 or Paraburkholderia_fungorum_MAG_02__testmultiplegenomes.RAST.CDS.5947.
- 12-methyl-3-oxo-tetra-decanoyl-ACP + H+ + NADPH <-> 12-methyl-3-hydroxy-tetra-decanoyl-ACP + NADP+ in the cytosol. 12-methyl-3-oxo-tetra-decanoyl-ACPNADP+ oxidoreductase, encoded by Paraburkholderia_fungorum_MAG_02__testmultiplegenomes.RAST.CDS.945 or Paraburkholderia_fungorum_MAG_02__testmultiplegenomes.RAST.CDS.5947.
- 13-methyl-3-oxo-tetra-decanoyl-ACP + H+ + NADPH <-> 13-methyl-3-hydroxy-tetra-decanoyl-ACP + NADP+ in the cytosol. 13-methyl-3-oxo-tetra-decanoyl-ACPNADP+ oxidoreductase, encoded by Paraburkholderia_fungorum_MAG_02__testmultiplegenomes.RAST.CDS.5947 or Paraburkholderia_fungorum_MAG_02__testmultiplegenomes.RAST.CDS.945.
- 14-methyl-3-oxo-pentadecanoyl-ACP + H+ + NADPH <-> 14-methyl-3-hydroxy-pentadecanoyl-ACP + NADP+ in the cytosol. 14-methyl-3-oxo-pentadecanoyl-ACPNADP+ oxidoreductase, encoded by Paraburkholderia_fungorum_MAG_02__testmultiplegenomes.RAST.CDS.5947 or Paraburkholderia_fungorum_MAG_02__testmultiplegenomes.RAST.CDS.945.
- 14-methyl-3-oxo-hexa-decanoyl-ACP + H+ + NADPH <-> 14-methyl-3-hydroxy-hexa-decanoyl-ACP + NADP+ in the cytosol. 14-methyl-3-oxo-hexa-decanoyl-ACPNADP+ oxidoreductase, encoded by Paraburkholderia_fungorum_MAG_02__testmultiplegenomes.RAST.CDS.945 or Paraburkholderia_fungorum_MAG_02__testmultiplegenomes.RAST.CDS.5947.
- 14-methyl-3-hydroxy-hexa-decanoyl-ACP -> 14-methyl-trans-hexa-dec-2-enoyl-ACP + H2O in the cytosol. 14-methyl-3-hydroxy-hexa-decanoyl-ACP hydro-lyase, encoded by Paraburkholderia_fungorum_MAG_02__testmultiplegenomes.RAST.CDS.8080.
- 15-methyl-3-oxo-hexa-decanoyl-ACP + H+ + NADPH <-> 15-methyl-3-hydroxy-hexa-decanoyl-ACP + NADP+ in the cytosol. 15-methyl-3-oxo-hexa-decanoyl-ACPNADP+ oxidoreductase, encoded by Paraburkholderia_fungorum_MAG_02__testmultiplegenomes.RAST.CDS.945 or Paraburkholderia_fungorum_MAG_02__testmultiplegenomes.RAST.CDS.5947.
- 15-methyl-3-hydroxy-hexa-decanoyl-ACP -> 15-methyl-trans-hexa-dec-2-enoyl-ACP + H2O in the cytosol. 15-methyl-3-hydroxy-hexa-decanoyl-ACP hydro-lyase, encoded by Paraburkholderia_fungorum_MAG_02__testmultiplegenomes.RAST.CDS.8080.
- 4-methyl-3-oxo-pentanoyl-ACP + H+ + NADPH <-> 4-methyl-3-hydroxy-pentanoyl-ACP + NADP+ in the cytosol. 4-methyl-3-oxo-pentanoyl-ACPNADP+ oxidoreductase, encoded by Paraburkholderia_fungorum_MAG_02__testmultiplegenomes.RAST.CDS.5947 or Paraburkholderia_fungorum_MAG_02__testmultiplegenomes.RAST.CDS.945.
- 4-methyl-3-oxo-hexanoyl-ACP + H+ + NADPH <-> 4-methyl-3-hydroxy-hexanoyl-ACP + NADP+ in the cytosol. 4-methyl-3-oxo-hexanoyl-ACPNADP+ oxidoreductase, encoded by Paraburkholderia_fungorum_MAG_02__testmultiplegenomes.RAST.CDS.945 or Paraburkholderia_fungorum_MAG_02__testmultiplegenomes.RAST.CDS.5947.
- 4-methyl-3-hydroxy-hexanoyl-ACP -> 4-methyl-trans-hex-2-enoyl-ACP + H2O in the cytosol. 4-methyl-3-hydroxy-hexanoyl-ACP hydro-lyase, encoded by Paraburkholderia_fungorum_MAG_02__testmultiplegenomes.RAST.CDS.8080.
- 5-methyl-3-oxo-hexanoyl-ACP + H+ + NADPH <-> 5-methyl-3-hydroxy-hexanoyl-ACP + NADP+ in the cytosol. 5-methyl-3-oxo-hexanoyl-ACPNADP+ oxidoreductase, encoded by Paraburkholderia_fungorum_MAG_02__testmultiplegenomes.RAST.CDS.945 or Paraburkholderia_fungorum_MAG_02__testmultiplegenomes.RAST.CDS.5947.
- 5-methyl-3-hydroxy-hexanoyl-ACP -> 5-methyl-trans-hex-2-enoyl-ACP + H2O in the cytosol. 5-methyl-3-hydroxy-hexanoyl-ACP hydro-lyase, encoded by Paraburkholderia_fungorum_MAG_02__testmultiplegenomes.RAST.CDS.8080.
- 6-methyl-3-oxo-heptanoyl-ACP + H+ + NADPH <-> 6-methyl-3-hydroxy-heptanoyl-ACP + NADP+ in the cytosol. 6-methyl-3-oxo-heptanoyl-ACPNADP+ oxidoreductase, encoded by Paraburkholderia_fungorum_MAG_02__testmultiplegenomes.RAST.CDS.5947 or Paraburkholderia_fungorum_MAG_02__testmultiplegenomes.RAST.CDS.945.
- 6-methyl-3-oxo-octanoyl-ACP + H+ + NADPH <-> 6-methyl-3-hydroxy-octanoyl-ACP + NADP+ in the cytosol. 6-methyl-3-oxo-octanoyl-ACPNADP+ oxidoreductase, encoded by Paraburkholderia_fungorum_MAG_02__testmultiplegenomes.RAST.CDS.5947 or Paraburkholderia_fungorum_MAG_02__testmultiplegenomes.RAST.CDS.945.
- 7-methyl-3-oxo-octanoyl-ACP + H+ + NADPH <-> 7-methyl-3-hydroxy-octanoyl-ACP + NADP+ in the cytosol. 7-methyl-3-oxo-octanoyl-ACPNADP+ oxidoreductase, encoded by Paraburkholderia_fungorum_MAG_02__testmultiplegenomes.RAST.CDS.945 or Paraburkholderia_fungorum_MAG_02__testmultiplegenomes.RAST.CDS.5947.
- 7-methyl-3-hydroxy-octanoyl-ACP -> 7-methyl-trans-oct-2-enoyl-ACP + H2O in the cytosol. 7-methyl-3-hydroxy-octanoyl-ACP hydro-lyase, encoded by Paraburkholderia_fungorum_MAG_02__testmultiplegenomes.RAST.CDS.8080.
- 8-methyl-3-oxo-decanoyl-ACP + H+ + NADPH <-> 8-methyl-3-hydroxy-decanoyl-ACP + NADP+ in the cytosol. 8-methyl-3-oxo-decanoyl-ACPNADP+ oxidoreductase, encoded by Paraburkholderia_fungorum_MAG_02__testmultiplegenomes.RAST.CDS.945 or Paraburkholderia_fungorum_MAG_02__testmultiplegenomes.RAST.CDS.5947.
- 8-methyl-3-oxo-nonanoyl-ACP + H+ + NADPH <-> 8-methyl-3-hydroxy-nonanoyl-ACP + NADP+ in the cytosol. 8-methyl-3-oxo-nonanoyl-ACPNADP+ oxidoreductase, encoded by Paraburkholderia_fungorum_MAG_02__testmultiplegenomes.RAST.CDS.945 or Paraburkholderia_fungorum_MAG_02__testmultiplegenomes.RAST.CDS.5947.
- 9-methyl-3-oxo-decanoyl-ACP + H+ + NADPH <-> 9-methyl-3-hydroxy-decanoyl-ACP + NADP+ in the cytosol. 9-methyl-3-oxo-decanoyl-ACPNADP+ oxidoreductase, encoded by Paraburkholderia_fungorum_MAG_02__testmultiplegenomes.RAST.CDS.5947 or Paraburkholderia_fungorum_MAG_02__testmultiplegenomes.RAST.CDS.945.
- H+ + Malonyl-[acyl-carrier protein] + Myristoyl-ACP (n-C14:0ACP) -> 3-Oxohexadecanoyl-[acyl-carrier protein] + acyl carrier protein + CO2 in the cytosol. 3-oxoacyl-[acyl-carrier-protein] synthase (n-C16:0) (EC 2.3.1.86), encoded by Paraburkholderia_fungorum_MAG_02__testmultiplegenomes.RAST.CDS.5142 or Paraburkholderia_fungorum_MAG_02__testmultiplegenomes.RAST.CDS.5141 or Paraburkholderia_fungorum_MAG_02__testmultiplegenomes.RAST.CDS.3137 or Paraburkholderia_fungorum_MAG_02__testmultiplegenomes.RAST.CDS.5138 or Paraburkholderia_fungorum_MAG_02__testmultiplegenomes.RAST.CDS.5127.
- 3-Oxohexadecanoyl-[acyl-carrier protein] + H+ + NADPH <-> R-3-hydroxypalmitoyl-[acyl-carrier protein] + NADP+ in the cytosol. 3-oxoacyl-[acyl-carrier-protein] reductase (n-C16:0) (EC 1.1.1.100, 2.3.1.-, 2.3.1.85), encoded by Paraburkholderia_fungorum_MAG_02__testmultiplegenomes.RAST.CDS.5140 or Paraburkholderia_fungorum_MAG_02__testmultiplegenomes.RAST.CDS.3140 or (Paraburkholderia_fungorum_MAG_02__testmultiplegenomes.RAST.CDS.945 or Paraburkholderia_fungorum_MAG_02__testmultiplegenomes.RAST.CDS.5947).
- R-3-hydroxypalmitoyl-[acyl-carrier protein] -> H2O + trans-Hexadec-2-enoyl-[acyl-carrier protein] in the cytosol. 3-hydroxyacyl-[acyl-carrier-protein] dehydratase (n-C16:0) (EC 2.3.1.-, 2.3.1.85, 2.3.1.86), encoded by Paraburkholderia_fungorum_MAG_02__testmultiplegenomes.RAST.CDS.8080.
- acyl carrier protein + ATP + tetradecenoate (n-C14:1) -> AMP + Diphosphate + cis-tetradec-7-enoyl-[acyl-carrier protein] (n-C14:1) in the cytosol. acyl-[acyl-carrier-protein] synthetase  (n-C14:1) (EC 6.2.1.20), encoded by Paraburkholderia_fungorum_MAG_02__testmultiplegenomes.RAST.CDS.2073 or Paraburkholderia_fungorum_MAG_02__testmultiplegenomes.RAST.CDS.5129 or Paraburkholderia_fungorum_MAG_02__testmultiplegenomes.RAST.CDS.5130 or Paraburkholderia_fungorum_MAG_02__testmultiplegenomes.RAST.CDS.1477 or Paraburkholderia_fungorum_MAG_02__testmultiplegenomes.RAST.CDS.3139 or Paraburkholderia_fungorum_MAG_02__testmultiplegenomes.RAST.CDS.6032.
- acyl carrier protein + ATP + Hexadecanoate (n-C16:0) -> AMP + Palmitoyl-ACP (n-C16:0ACP) + Diphosphate in the cytosol. acyl-[acyl-carrier-protein] synthetase  (n-C16:0) (EC 6.2.1.20), encoded by Paraburkholderia_fungorum_MAG_02__testmultiplegenomes.RAST.CDS.1105.
- H+ + Malonyl-[acyl-carrier protein] + Palmitoyl-ACP (n-C16:0ACP) -> 3-Oxooctadecanoyl-[acyl-carrier protein] + acyl carrier protein + CO2 in the cytosol. 3-oxoacyl-[acyl-carrier-protein] synthase (n-C18:0) (EC 2.3.1.41), encoded by Paraburkholderia_fungorum_MAG_02__testmultiplegenomes.RAST.CDS.5142 or Paraburkholderia_fungorum_MAG_02__testmultiplegenomes.RAST.CDS.3137 or Paraburkholderia_fungorum_MAG_02__testmultiplegenomes.RAST.CDS.5138 or Paraburkholderia_fungorum_MAG_02__testmultiplegenomes.RAST.CDS.5127.
- 3-Oxooctadecanoyl-[acyl-carrier protein] + H+ + NADPH <-> (R)-3-Hydroxyoctadecanoyl-[acyl-carrier protein] + NADP+ in the cytosol. 3-oxoacyl-[acyl-carrier-protein] reductase (n-C18:0) (EC 1.1.1.100), encoded by (Paraburkholderia_fungorum_MAG_02__testmultiplegenomes.RAST.CDS.945 or Paraburkholderia_fungorum_MAG_02__testmultiplegenomes.RAST.CDS.5947) or Paraburkholderia_fungorum_MAG_02__testmultiplegenomes.RAST.CDS.3140.
- (R)-3-Hydroxyoctadecanoyl-[acyl-carrier protein] -> H2O + trans-octadec-2-enoyl-[acyl-carrier protein] in the cytosol. 3-hydroxyacyl-[acyl-carrier-protein] dehydratase (n-C18:0) (EC 2.3.1.-, 4.2.1.-, 4.2.1.61), encoded by Paraburkholderia_fungorum_MAG_02__testmultiplegenomes.RAST.CDS.8080.
- acyl carrier protein + ATP + Hexadecenoate (n-C16:1) -> AMP + cis-hexadec-9-enoyl-[acyl-carrier protein] (n-C16:1) + Diphosphate in the cytosol. acyl-[acyl-carrier-protein] synthetase  (n-C16:1), encoded by Paraburkholderia_fungorum_MAG_02__testmultiplegenomes.RAST.CDS.1105 or (Paraburkholderia_fungorum_MAG_02__testmultiplegenomes.RAST.CDS.6032 or Paraburkholderia_fungorum_MAG_02__testmultiplegenomes.RAST.CDS.3139 or Paraburkholderia_fungorum_MAG_02__testmultiplegenomes.RAST.CDS.1477 or Paraburkholderia_fungorum_MAG_02__testmultiplegenomes.RAST.CDS.5130 or Paraburkholderia_fungorum_MAG_02__testmultiplegenomes.RAST.CDS.5129 or Paraburkholderia_fungorum_MAG_02__testmultiplegenomes.RAST.CDS.2073).
- acyl carrier protein + ATP + laurate -> AMP + Dodecanoyl-ACP (n-C12:0ACP) + Diphosphate in the cytosol. acyl-[acyl-carrier-protein] synthetase  (n-C12:0) (EC 6.2.1.), encoded by (Paraburkholderia_fungorum_MAG_02__testmultiplegenomes.RAST.CDS.6032 or Paraburkholderia_fungorum_MAG_02__testmultiplegenomes.RAST.CDS.5130 or Paraburkholderia_fungorum_MAG_02__testmultiplegenomes.RAST.CDS.1477 or Paraburkholderia_fungorum_MAG_02__testmultiplegenomes.RAST.CDS.3139 or Paraburkholderia_fungorum_MAG_02__testmultiplegenomes.RAST.CDS.2073 or Paraburkholderia_fungorum_MAG_02__testmultiplegenomes.RAST.CDS.5129) or Paraburkholderia_fungorum_MAG_02__testmultiplegenomes.RAST.CDS.1105.
- Dodecanoyl-ACP (n-C12:0ACP) + H+ + Malonyl-[acyl-carrier protein] -> 3-Oxotetradecanoyl-[acyl-carrier protein] + acyl carrier protein + CO2 in the cytosol. 3-oxoacyl-[acyl-carrier-protein] synthase (n-C14:0) (EC 2.3.1.86), encoded by Paraburkholderia_fungorum_MAG_02__testmultiplegenomes.RAST.CDS.5142 or Paraburkholderia_fungorum_MAG_02__testmultiplegenomes.RAST.CDS.3137 or Paraburkholderia_fungorum_MAG_02__testmultiplegenomes.RAST.CDS.5138 or Paraburkholderia_fungorum_MAG_02__testmultiplegenomes.RAST.CDS.5127.
- 3-Oxotetradecanoyl-[acyl-carrier protein] + H+ + NADPH <-> (R)-3-Hydroxytetradecanoyl-[acyl-carrier protein] + NADP+ in the cytosol. 3-oxoacyl-[acyl-carrier-protein] reductase (n-C14:0) (EC 1.1.1.100, 2.3.1.-, 2.3.1.85), encoded by Paraburkholderia_fungorum_MAG_02__testmultiplegenomes.RAST.CDS.3140 or (Paraburkholderia_fungorum_MAG_02__testmultiplegenomes.RAST.CDS.945 or Paraburkholderia_fungorum_MAG_02__testmultiplegenomes.RAST.CDS.5947).
- acyl carrier protein + ATP + Decanoate (n-C10:0) -> AMP + Decanoyl-ACP (n-C10:0ACP) + Diphosphate in the cytosol. acyl-[acyl-carrier-protein] synthetase  (n-C10:0) (EC 6.2.1.20), encoded by Paraburkholderia_fungorum_MAG_02__testmultiplegenomes.RAST.CDS.1105 or (Paraburkholderia_fungorum_MAG_02__testmultiplegenomes.RAST.CDS.5129 or Paraburkholderia_fungorum_MAG_02__testmultiplegenomes.RAST.CDS.2073 or Paraburkholderia_fungorum_MAG_02__testmultiplegenomes.RAST.CDS.3139 or Paraburkholderia_fungorum_MAG_02__testmultiplegenomes.RAST.CDS.1477 or Paraburkholderia_fungorum_MAG_02__testmultiplegenomes.RAST.CDS.5130 or Paraburkholderia_fungorum_MAG_02__testmultiplegenomes.RAST.CDS.6032).
- Decanoyl-ACP (n-C10:0ACP) + H+ + Malonyl-[acyl-carrier protein] -> 3-Oxododecanoyl-[acyl-carrier protein] + acyl carrier protein + CO2 in the cytosol. 3-oxoacyl-[acyl-carrier-protein] synthase (n-C12:0) (EC 2.3.1.86), encoded by Paraburkholderia_fungorum_MAG_02__testmultiplegenomes.RAST.CDS.5142 or Paraburkholderia_fungorum_MAG_02__testmultiplegenomes.RAST.CDS.3137 or Paraburkholderia_fungorum_MAG_02__testmultiplegenomes.RAST.CDS.5138 or Paraburkholderia_fungorum_MAG_02__testmultiplegenomes.RAST.CDS.5127.
- 3-Oxododecanoyl-[acyl-carrier protein] + H+ + NADPH <-> (R)-3-Hydroxydodecanoyl-[acyl-carrier protein] + NADP+ in the cytosol. 3-oxoacyl-[acyl-carrier-protein] reductase (n-C12:0) (EC 1.1.1.100, 2.3.1.-, 2.3.1.85), encoded by Paraburkholderia_fungorum_MAG_02__testmultiplegenomes.RAST.CDS.3140 or (Paraburkholderia_fungorum_MAG_02__testmultiplegenomes.RAST.CDS.5947 or Paraburkholderia_fungorum_MAG_02__testmultiplegenomes.RAST.CDS.945).
- (R)-3-Hydroxydodecanoyl-[acyl-carrier protein] -> H2O + trans-Dodec-2-enoyl-[acyl-carrier protein] in the cytosol. 3-hydroxyacyl-[acyl-carrier-protein] dehydratase (n-C12:0) (EC 2.3.1.-, 2.3.1.85, 2.3.1.86), encoded by Paraburkholderia_fungorum_MAG_02__testmultiplegenomes.RAST.CDS.8080.
- acyl carrier protein + ATP + octanoate (n-C8:0) -> AMP + Octanoyl-ACP (n-C8:0ACP) + Diphosphate in the cytosol. acyl-[acyl-carrier-protein] synthetase  (n-C8:0) (EC 6.2.1.), encoded by Paraburkholderia_fungorum_MAG_02__testmultiplegenomes.RAST.CDS.1105.
- H+ + Malonyl-[acyl-carrier protein] + Octanoyl-ACP (n-C8:0ACP) -> 3-Oxodecanoyl-[acyl-carrier protein] + acyl carrier protein + CO2 in the cytosol. 3-oxoacyl-[acyl-carrier-protein] synthase (n-C10:0) (EC 2.3.1.86), encoded by Paraburkholderia_fungorum_MAG_02__testmultiplegenomes.RAST.CDS.5142 or Paraburkholderia_fungorum_MAG_02__testmultiplegenomes.RAST.CDS.3137 or Paraburkholderia_fungorum_MAG_02__testmultiplegenomes.RAST.CDS.5138 or Paraburkholderia_fungorum_MAG_02__testmultiplegenomes.RAST.CDS.5127.
- 3-Oxodecanoyl-[acyl-carrier protein] + H+ + NADPH <-> (R)-3-Hydroxydecanoyl-[acyl-carrier protein] + NADP+ in the cytosol. 3-oxoacyl-[acyl-carrier-protein] reductase (n-C10:0) (EC 1.1.1.100, 2.3.1.-, 2.3.1.85), encoded by Paraburkholderia_fungorum_MAG_02__testmultiplegenomes.RAST.CDS.5140 or Paraburkholderia_fungorum_MAG_02__testmultiplegenomes.RAST.CDS.3140 or (Paraburkholderia_fungorum_MAG_02__testmultiplegenomes.RAST.CDS.945 or Paraburkholderia_fungorum_MAG_02__testmultiplegenomes.RAST.CDS.5947).
- Butyryl-ACP (n-C4:0ACP) + H+ + Malonyl-[acyl-carrier protein] -> 3-Oxohexanoyl-[acyl-carrier protein] + acyl carrier protein + CO2 in the cytosol. 3-oxoacyl-[acyl-carrier-protein] synthase (n-C6:0) (EC 2.3.1.86), encoded by Paraburkholderia_fungorum_MAG_02__testmultiplegenomes.RAST.CDS.5142 or Paraburkholderia_fungorum_MAG_02__testmultiplegenomes.RAST.CDS.5141 or Paraburkholderia_fungorum_MAG_02__testmultiplegenomes.RAST.CDS.3137 or Paraburkholderia_fungorum_MAG_02__testmultiplegenomes.RAST.CDS.5138 or Paraburkholderia_fungorum_MAG_02__testmultiplegenomes.RAST.CDS.5127.
- 3-Oxohexanoyl-[acyl-carrier protein] + H+ + NADPH <-> (R)-3-Hydroxyhexanoyl-[acyl-carrier protein] + NADP+ in the cytosol. 3-oxoacyl-[acyl-carrier-protein] reductase (n-C6:0) (EC 1.1.1.100, 2.3.1.-, 2.3.1.85), encoded by Paraburkholderia_fungorum_MAG_02__testmultiplegenomes.RAST.CDS.5140 or Paraburkholderia_fungorum_MAG_02__testmultiplegenomes.RAST.CDS.3140 or (Paraburkholderia_fungorum_MAG_02__testmultiplegenomes.RAST.CDS.5947 or Paraburkholderia_fungorum_MAG_02__testmultiplegenomes.RAST.CDS.945).
- (R)-3-Hydroxyhexanoyl-[acyl-carrier protein] -> H2O + trans-Hex-2-enoyl-[acyl-carrier protein] in the cytosol. 3-hydroxyacyl-[acyl-carrier-protein] dehydratase (n-C6:0) (EC 2.3.1.-, 2.3.1.85, 2.3.1.86), encoded by Paraburkholderia_fungorum_MAG_02__testmultiplegenomes.RAST.CDS.8080.
- H+ + Hexanoyl-ACP (n-C6:0ACP) + Malonyl-[acyl-carrier protein] -> 3-Oxooctanoyl-[acyl-carrier protein] + acyl carrier protein + CO2 in the cytosol. 3-oxoacyl-[acyl-carrier-protein] synthase (n-C8:0) (EC 2.3.1.86), encoded by Paraburkholderia_fungorum_MAG_02__testmultiplegenomes.RAST.CDS.5142 or Paraburkholderia_fungorum_MAG_02__testmultiplegenomes.RAST.CDS.5141 or Paraburkholderia_fungorum_MAG_02__testmultiplegenomes.RAST.CDS.3137 or Paraburkholderia_fungorum_MAG_02__testmultiplegenomes.RAST.CDS.5138 or Paraburkholderia_fungorum_MAG_02__testmultiplegenomes.RAST.CDS.5127.
- 3-Oxooctanoyl-[acyl-carrier protein] + H+ + NADPH <-> (R)-3-Hydroxyoctanoyl-[acyl-carrier protein] + NADP+ in the cytosol. 3-oxoacyl-[acyl-carrier-protein] reductase (n-C8:0) (EC 1.1.1.100, 2.3.1.-, 2.3.1.85), encoded by Paraburkholderia_fungorum_MAG_02__testmultiplegenomes.RAST.CDS.5140 or Paraburkholderia_fungorum_MAG_02__testmultiplegenomes.RAST.CDS.3140 or (Paraburkholderia_fungorum_MAG_02__testmultiplegenomes.RAST.CDS.5947 or Paraburkholderia_fungorum_MAG_02__testmultiplegenomes.RAST.CDS.945).
- (R)-3-Hydroxyoctanoyl-[acyl-carrier protein] -> H2O + trans-Oct-2-enoyl-[acyl-carrier protein] in the cytosol. 3-hydroxyacyl-[acyl-carrier-protein] dehydratase (n-C8:0) (EC 2.3.1.-, 2.3.1.85, 2.3.1.86), encoded by Paraburkholderia_fungorum_MAG_02__testmultiplegenomes.RAST.CDS.8080.
- FAD + Hexanoyl-CoA (n-C6:0CoA) -> FADH2 + trans-Hex-2-enoyl-CoA in the cytosol. acyl-CoA dehydrogeanse (hexanoyl-CoA), irreversible, encoded by Paraburkholderia_fungorum_MAG_02__testmultiplegenomes.RAST.CDS.8681 or (Paraburkholderia_fungorum_MAG_02__testmultiplegenomes.RAST.CDS.1288 or Paraburkholderia_fungorum_MAG_02__testmultiplegenomes.RAST.CDS.2179 or Paraburkholderia_fungorum_MAG_02__testmultiplegenomes.RAST.CDS.8225 or Paraburkholderia_fungorum_MAG_02__testmultiplegenomes.RAST.CDS.7650 or Paraburkholderia_fungorum_MAG_02__testmultiplegenomes.RAST.CDS.1273 or Paraburkholderia_fungorum_MAG_02__testmultiplegenomes.RAST.CDS.3959 or Paraburkholderia_fungorum_MAG_02__testmultiplegenomes.RAST.CDS.983 or Paraburkholderia_fungorum_MAG_02__testmultiplegenomes.RAST.CDS.5558 or Paraburkholderia_fungorum_MAG_02__testmultiplegenomes.RAST.CDS.2590 or Paraburkholderia_fungorum_MAG_02__testmultiplegenomes.RAST.CDS.668 or Paraburkholderia_fungorum_MAG_02__testmultiplegenomes.RAST.CDS.4445 or Paraburkholderia_fungorum_MAG_02__testmultiplegenomes.RAST.CDS.5984 or Paraburkholderia_fungorum_MAG_02__testmultiplegenomes.RAST.CDS.5895 or Paraburkholderia_fungorum_MAG_02__testmultiplegenomes.RAST.CDS.6031 or Paraburkholderia_fungorum_MAG_02__testmultiplegenomes.RAST.CDS.953 or Paraburkholderia_fungorum_MAG_02__testmultiplegenomes.RAST.CDS.419 or Paraburkholderia_fungorum_MAG_02__testmultiplegenomes.RAST.CDS.5945) or (Paraburkholderia_fungorum_MAG_02__testmultiplegenomes.RAST.CDS.5987 or Paraburkholderia_fungorum_MAG_02__testmultiplegenomes.RAST.CDS.3958 or Paraburkholderia_fungorum_MAG_02__testmultiplegenomes.RAST.CDS.1053 or Paraburkholderia_fungorum_MAG_02__testmultiplegenomes.RAST.CDS.2595 or Paraburkholderia_fungorum_MAG_02__testmultiplegenomes.RAST.CDS.3963).
- (S)-3-Hydroxyhexanoyl-CoA <-> H2O + trans-Hex-2-enoyl-CoA in the cytosol. 3-hydroxyacyl-CoA dehydratase (3-hydroxyhexanoyl-CoA) (EC 4.2.1.17, 4.2.1.74), encoded by Paraburkholderia_fungorum_MAG_02__testmultiplegenomes.RAST.CDS.7261 or (Paraburkholderia_fungorum_MAG_02__testmultiplegenomes.RAST.CDS.8657 or Paraburkholderia_fungorum_MAG_02__testmultiplegenomes.RAST.CDS.6139 or Paraburkholderia_fungorum_MAG_02__testmultiplegenomes.RAST.CDS.6189 or Paraburkholderia_fungorum_MAG_02__testmultiplegenomes.RAST.CDS.3981 or Paraburkholderia_fungorum_MAG_02__testmultiplegenomes.RAST.CDS.5200 or Paraburkholderia_fungorum_MAG_02__testmultiplegenomes.RAST.CDS.1052 or Paraburkholderia_fungorum_MAG_02__testmultiplegenomes.RAST.CDS.6952 or Paraburkholderia_fungorum_MAG_02__testmultiplegenomes.RAST.CDS.4398 or Paraburkholderia_fungorum_MAG_02__testmultiplegenomes.RAST.CDS.2586 or Paraburkholderia_fungorum_MAG_02__testmultiplegenomes.RAST.CDS.5985 or Paraburkholderia_fungorum_MAG_02__testmultiplegenomes.RAST.CDS.952 or Paraburkholderia_fungorum_MAG_02__testmultiplegenomes.RAST.CDS.3670 or Paraburkholderia_fungorum_MAG_02__testmultiplegenomes.RAST.CDS.6000 or Paraburkholderia_fungorum_MAG_02__testmultiplegenomes.RAST.CDS.3966 or Paraburkholderia_fungorum_MAG_02__testmultiplegenomes.RAST.CDS.5062 or Paraburkholderia_fungorum_MAG_02__testmultiplegenomes.RAST.CDS.4394).
- 2-Methylprop-2-enoyl-CoA + H2O -> (S)-3-Hydroxyisobutyryl-CoA in the cytosol. 3-hydroxyacyl-CoA dehydratase (3-hydroxyisobutyryl-CoA) (EC 4.2.1.17), encoded by Paraburkholderia_fungorum_MAG_02__testmultiplegenomes.RAST.CDS.3966 or Paraburkholderia_fungorum_MAG_02__testmultiplegenomes.RAST.CDS.4394 or Paraburkholderia_fungorum_MAG_02__testmultiplegenomes.RAST.CDS.5062 or Paraburkholderia_fungorum_MAG_02__testmultiplegenomes.RAST.CDS.4398 or Paraburkholderia_fungorum_MAG_02__testmultiplegenomes.RAST.CDS.5200 or Paraburkholderia_fungorum_MAG_02__testmultiplegenomes.RAST.CDS.1052 or Paraburkholderia_fungorum_MAG_02__testmultiplegenomes.RAST.CDS.6952 or Paraburkholderia_fungorum_MAG_02__testmultiplegenomes.RAST.CDS.6139 or Paraburkholderia_fungorum_MAG_02__testmultiplegenomes.RAST.CDS.8657 or Paraburkholderia_fungorum_MAG_02__testmultiplegenomes.RAST.CDS.6189 or Paraburkholderia_fungorum_MAG_02__testmultiplegenomes.RAST.CDS.3981 or Paraburkholderia_fungorum_MAG_02__testmultiplegenomes.RAST.CDS.3670 or Paraburkholderia_fungorum_MAG_02__testmultiplegenomes.RAST.CDS.6000 or Paraburkholderia_fungorum_MAG_02__testmultiplegenomes.RAST.CDS.5985 or Paraburkholderia_fungorum_MAG_02__testmultiplegenomes.RAST.CDS.2586 or Paraburkholderia_fungorum_MAG_02__testmultiplegenomes.RAST.CDS.952.
- 2-methylcrotonoyl-CoA(4-) + H2O <-> (2S,3S)-3-hydroxy-2-methylbutanoyl-CoA(4-) in the cytosol. 2-Methylprop-2-enoyl-CoA (2-Methylbut-2-enoyl-CoA), encoded by Paraburkholderia_fungorum_MAG_02__testmultiplegenomes.RAST.CDS.2586 or Paraburkholderia_fungorum_MAG_02__testmultiplegenomes.RAST.CDS.5985 or Paraburkholderia_fungorum_MAG_02__testmultiplegenomes.RAST.CDS.952 or Paraburkholderia_fungorum_MAG_02__testmultiplegenomes.RAST.CDS.3670 or Paraburkholderia_fungorum_MAG_02__testmultiplegenomes.RAST.CDS.6000 or Paraburkholderia_fungorum_MAG_02__testmultiplegenomes.RAST.CDS.8657 or Paraburkholderia_fungorum_MAG_02__testmultiplegenomes.RAST.CDS.6139 or Paraburkholderia_fungorum_MAG_02__testmultiplegenomes.RAST.CDS.6189 or Paraburkholderia_fungorum_MAG_02__testmultiplegenomes.RAST.CDS.3981 or Paraburkholderia_fungorum_MAG_02__testmultiplegenomes.RAST.CDS.1052 or Paraburkholderia_fungorum_MAG_02__testmultiplegenomes.RAST.CDS.5200 or Paraburkholderia_fungorum_MAG_02__testmultiplegenomes.RAST.CDS.6952 or Paraburkholderia_fungorum_MAG_02__testmultiplegenomes.RAST.CDS.4398 or Paraburkholderia_fungorum_MAG_02__testmultiplegenomes.RAST.CDS.5062 or Paraburkholderia_fungorum_MAG_02__testmultiplegenomes.RAST.CDS.4394 or Paraburkholderia_fungorum_MAG_02__testmultiplegenomes.RAST.CDS.3966.
- (2S,3S)-3-hydroxy-2-methylbutanoyl-CoA(4-) + NAD+ <-> 2-methylacetoacetyl-CoA(4-) + H+ + NADH in the cytosol. 3-hydroxyacyl-CoA dehydrogenase (2-Methylacetoacetyl-CoA) (EC 1.1.1.178, 1.1.1.35), encoded by Paraburkholderia_fungorum_MAG_02__testmultiplegenomes.RAST.CDS.2586 or Paraburkholderia_fungorum_MAG_02__testmultiplegenomes.RAST.CDS.5970 or Paraburkholderia_fungorum_MAG_02__testmultiplegenomes.RAST.CDS.6136 or Paraburkholderia_fungorum_MAG_02__testmultiplegenomes.RAST.CDS.3727 or Paraburkholderia_fungorum_MAG_02__testmultiplegenomes.RAST.CDS.1052 or Paraburkholderia_fungorum_MAG_02__testmultiplegenomes.RAST.CDS.4423.
- ATP + CoA + tetradecanoate (n-C14:0) -> AMP + Diphosphate + Tetradecanoyl-CoA (n-C14:0CoA) in the cytosol. Fatty-Acid- Coenzyme A Ligase (Tetradecanoate), encoded by Paraburkholderia_fungorum_MAG_02__testmultiplegenomes.RAST.CDS.4779 or Paraburkholderia_fungorum_MAG_02__testmultiplegenomes.RAST.CDS.5447 or Paraburkholderia_fungorum_MAG_02__testmultiplegenomes.RAST.CDS.6138 or Paraburkholderia_fungorum_MAG_02__testmultiplegenomes.RAST.CDS.4393 or Paraburkholderia_fungorum_MAG_02__testmultiplegenomes.RAST.CDS.6362 or Paraburkholderia_fungorum_MAG_02__testmultiplegenomes.RAST.CDS.6953 or Paraburkholderia_fungorum_MAG_02__testmultiplegenomes.RAST.CDS.6949 or Paraburkholderia_fungorum_MAG_02__testmultiplegenomes.RAST.CDS.5037 or Paraburkholderia_fungorum_MAG_02__testmultiplegenomes.RAST.CDS.5796 or Paraburkholderia_fungorum_MAG_02__testmultiplegenomes.RAST.CDS.6943 or Paraburkholderia_fungorum_MAG_02__testmultiplegenomes.RAST.CDS.5891 or Paraburkholderia_fungorum_MAG_02__testmultiplegenomes.RAST.CDS.2070 or Paraburkholderia_fungorum_MAG_02__testmultiplegenomes.RAST.CDS.6183 or Paraburkholderia_fungorum_MAG_02__testmultiplegenomes.RAST.CDS.2180 or Paraburkholderia_fungorum_MAG_02__testmultiplegenomes.RAST.CDS.8204 or Paraburkholderia_fungorum_MAG_02__testmultiplegenomes.RAST.CDS.3970 or Paraburkholderia_fungorum_MAG_02__testmultiplegenomes.RAST.CDS.1480 or Paraburkholderia_fungorum_MAG_02__testmultiplegenomes.RAST.CDS.5966 or Paraburkholderia_fungorum_MAG_02__testmultiplegenomes.RAST.CDS.3387.
- FAD + Tetradecanoyl-CoA (n-C14:0CoA) <-> FADH2 + trans-Tetradec-2-enoyl-CoA in the cytosol. acyl-CoA dehydrogenase (tetradecanoyl-CoA) (EC 1.3.3.6, 1.3.8.7, 1.3.8.8), encoded by (Paraburkholderia_fungorum_MAG_02__testmultiplegenomes.RAST.CDS.5558 or Paraburkholderia_fungorum_MAG_02__testmultiplegenomes.RAST.CDS.983 or Paraburkholderia_fungorum_MAG_02__testmultiplegenomes.RAST.CDS.3959 or Paraburkholderia_fungorum_MAG_02__testmultiplegenomes.RAST.CDS.1273 or Paraburkholderia_fungorum_MAG_02__testmultiplegenomes.RAST.CDS.7650 or Paraburkholderia_fungorum_MAG_02__testmultiplegenomes.RAST.CDS.8225 or Paraburkholderia_fungorum_MAG_02__testmultiplegenomes.RAST.CDS.2179 or Paraburkholderia_fungorum_MAG_02__testmultiplegenomes.RAST.CDS.1288 or Paraburkholderia_fungorum_MAG_02__testmultiplegenomes.RAST.CDS.5945 or Paraburkholderia_fungorum_MAG_02__testmultiplegenomes.RAST.CDS.419 or Paraburkholderia_fungorum_MAG_02__testmultiplegenomes.RAST.CDS.6031 or Paraburkholderia_fungorum_MAG_02__testmultiplegenomes.RAST.CDS.953 or Paraburkholderia_fungorum_MAG_02__testmultiplegenomes.RAST.CDS.5895 or Paraburkholderia_fungorum_MAG_02__testmultiplegenomes.RAST.CDS.4445 or Paraburkholderia_fungorum_MAG_02__testmultiplegenomes.RAST.CDS.5984 or Paraburkholderia_fungorum_MAG_02__testmultiplegenomes.RAST.CDS.668 or Paraburkholderia_fungorum_MAG_02__testmultiplegenomes.RAST.CDS.2590) or (Paraburkholderia_fungorum_MAG_02__testmultiplegenomes.RAST.CDS.2595 or Paraburkholderia_fungorum_MAG_02__testmultiplegenomes.RAST.CDS.1053 or Paraburkholderia_fungorum_MAG_02__testmultiplegenomes.RAST.CDS.3963 or Paraburkholderia_fungorum_MAG_02__testmultiplegenomes.RAST.CDS.5987 or Paraburkholderia_fungorum_MAG_02__testmultiplegenomes.RAST.CDS.3958).
- H+ + NADH + trans-Tetradec-2-enoyl-CoA -> NAD+ + Tetradecanoyl-CoA (n-C14:0CoA) in the cytosol. acyl-CoA dehydrogenase (tetradecanoyl-CoA), reversed, encoded by Paraburkholderia_fungorum_MAG_02__testmultiplegenomes.RAST.CDS.5986.
- (S)-3-Hydroxytetradecanoyl-CoA <-> H2O + trans-Tetradec-2-enoyl-CoA in the cytosol. 3-hydroxyacyl-CoA dehydratase (3-hydroxytetradecanoyl-CoA) (EC 4.2.1.17, 4.2.1.74), encoded by (Paraburkholderia_fungorum_MAG_02__testmultiplegenomes.RAST.CDS.4394 or Paraburkholderia_fungorum_MAG_02__testmultiplegenomes.RAST.CDS.5062 or Paraburkholderia_fungorum_MAG_02__testmultiplegenomes.RAST.CDS.3966 or Paraburkholderia_fungorum_MAG_02__testmultiplegenomes.RAST.CDS.952 or Paraburkholderia_fungorum_MAG_02__testmultiplegenomes.RAST.CDS.5985 or Paraburkholderia_fungorum_MAG_02__testmultiplegenomes.RAST.CDS.2586 or Paraburkholderia_fungorum_MAG_02__testmultiplegenomes.RAST.CDS.6000 or Paraburkholderia_fungorum_MAG_02__testmultiplegenomes.RAST.CDS.3670 or Paraburkholderia_fungorum_MAG_02__testmultiplegenomes.RAST.CDS.6189 or Paraburkholderia_fungorum_MAG_02__testmultiplegenomes.RAST.CDS.3981 or Paraburkholderia_fungorum_MAG_02__testmultiplegenomes.RAST.CDS.6139 or Paraburkholderia_fungorum_MAG_02__testmultiplegenomes.RAST.CDS.8657 or Paraburkholderia_fungorum_MAG_02__testmultiplegenomes.RAST.CDS.4398 or Paraburkholderia_fungorum_MAG_02__testmultiplegenomes.RAST.CDS.1052 or Paraburkholderia_fungorum_MAG_02__testmultiplegenomes.RAST.CDS.5200 or Paraburkholderia_fungorum_MAG_02__testmultiplegenomes.RAST.CDS.6952) or Paraburkholderia_fungorum_MAG_02__testmultiplegenomes.RAST.CDS.7261.
- ATP + CoA + Hexadecanoate (n-C16:0) -> AMP + Palmitoyl-CoA (n-C16:0CoA) + Diphosphate in the cytosol. C160 Fatty Acid Activation, encoded by Paraburkholderia_fungorum_MAG_02__testmultiplegenomes.RAST.CDS.6943 or Paraburkholderia_fungorum_MAG_02__testmultiplegenomes.RAST.CDS.5796 or Paraburkholderia_fungorum_MAG_02__testmultiplegenomes.RAST.CDS.2070 or Paraburkholderia_fungorum_MAG_02__testmultiplegenomes.RAST.CDS.5891 or Paraburkholderia_fungorum_MAG_02__testmultiplegenomes.RAST.CDS.5447 or Paraburkholderia_fungorum_MAG_02__testmultiplegenomes.RAST.CDS.6138 or Paraburkholderia_fungorum_MAG_02__testmultiplegenomes.RAST.CDS.4779 or Paraburkholderia_fungorum_MAG_02__testmultiplegenomes.RAST.CDS.4393 or Paraburkholderia_fungorum_MAG_02__testmultiplegenomes.RAST.CDS.6362 or Paraburkholderia_fungorum_MAG_02__testmultiplegenomes.RAST.CDS.6949 or Paraburkholderia_fungorum_MAG_02__testmultiplegenomes.RAST.CDS.5037 or Paraburkholderia_fungorum_MAG_02__testmultiplegenomes.RAST.CDS.6953 or Paraburkholderia_fungorum_MAG_02__testmultiplegenomes.RAST.CDS.5966 or Paraburkholderia_fungorum_MAG_02__testmultiplegenomes.RAST.CDS.3387 or Paraburkholderia_fungorum_MAG_02__testmultiplegenomes.RAST.CDS.6183 or Paraburkholderia_fungorum_MAG_02__testmultiplegenomes.RAST.CDS.8204 or Paraburkholderia_fungorum_MAG_02__testmultiplegenomes.RAST.CDS.2180 or Paraburkholderia_fungorum_MAG_02__testmultiplegenomes.RAST.CDS.3970 or Paraburkholderia_fungorum_MAG_02__testmultiplegenomes.RAST.CDS.1480.
- FAD + Palmitoyl-CoA (n-C16:0CoA) <-> FADH2 + trans-Hexadec-2-enoyl-CoA in the cytosol. acyl-CoA dehydrogenase (hexadecanoyl-CoA) (EC 1.3.3.6, 1.3.8.7, 1.3.8.8), encoded by Paraburkholderia_fungorum_MAG_02__testmultiplegenomes.RAST.CDS.8681 or (Paraburkholderia_fungorum_MAG_02__testmultiplegenomes.RAST.CDS.5558 or Paraburkholderia_fungorum_MAG_02__testmultiplegenomes.RAST.CDS.983 or Paraburkholderia_fungorum_MAG_02__testmultiplegenomes.RAST.CDS.3959 or Paraburkholderia_fungorum_MAG_02__testmultiplegenomes.RAST.CDS.1273 or Paraburkholderia_fungorum_MAG_02__testmultiplegenomes.RAST.CDS.7650 or Paraburkholderia_fungorum_MAG_02__testmultiplegenomes.RAST.CDS.8225 or Paraburkholderia_fungorum_MAG_02__testmultiplegenomes.RAST.CDS.2179 or Paraburkholderia_fungorum_MAG_02__testmultiplegenomes.RAST.CDS.1288 or Paraburkholderia_fungorum_MAG_02__testmultiplegenomes.RAST.CDS.419 or Paraburkholderia_fungorum_MAG_02__testmultiplegenomes.RAST.CDS.5945 or Paraburkholderia_fungorum_MAG_02__testmultiplegenomes.RAST.CDS.953 or Paraburkholderia_fungorum_MAG_02__testmultiplegenomes.RAST.CDS.6031 or Paraburkholderia_fungorum_MAG_02__testmultiplegenomes.RAST.CDS.5895 or Paraburkholderia_fungorum_MAG_02__testmultiplegenomes.RAST.CDS.5984 or Paraburkholderia_fungorum_MAG_02__testmultiplegenomes.RAST.CDS.4445 or Paraburkholderia_fungorum_MAG_02__testmultiplegenomes.RAST.CDS.668 or Paraburkholderia_fungorum_MAG_02__testmultiplegenomes.RAST.CDS.2590) or (Paraburkholderia_fungorum_MAG_02__testmultiplegenomes.RAST.CDS.5987 or Paraburkholderia_fungorum_MAG_02__testmultiplegenomes.RAST.CDS.3958 or Paraburkholderia_fungorum_MAG_02__testmultiplegenomes.RAST.CDS.1053 or Paraburkholderia_fungorum_MAG_02__testmultiplegenomes.RAST.CDS.2595 or Paraburkholderia_fungorum_MAG_02__testmultiplegenomes.RAST.CDS.3963).

Subsystem: Fatty acid synthesis